A KEGG organism pathway
Organism: Streptomyces akebiae (Prokaryotes > Bacteria > Actinomycetota > Streptomyces)
The steps and any description are KEGG's general ones. This genome's genes are matched to them by orthology.

[Reactions]
* 3-Oxo-OPC8-CoA => OPC6-CoA. OPC6-CoA + Acetyl-CoA <=> CoA + 3-Oxo-OPC8-CoA (R07891, EC 2.3.1.16). Catalysed by acetyl-CoA acyltransferase: K1J60_03710, K1J60_10820, K1J60_31800, K1J60_33590, K1J60_37865.
* 3-Oxo-OPC6-CoA => OPC4-CoA. OPC4-CoA + Acetyl-CoA <=> CoA + 3-Oxo-OPC6-CoA (R07895, EC 2.3.1.16). Catalysed by acetyl-CoA acyltransferase: K1J60_03710, K1J60_10820, K1J60_31800, K1J60_33590, K1J60_37865.
* 3-Oxo-OPC4-CoA => (+)-7-Isojasmonic acid CoA. (+)-7-Isojasmonic acid CoA + Acetyl-CoA <=> CoA + 3-Oxo-OPC4-CoA (R07899, EC 2.3.1.16). Catalysed by acetyl-CoA acyltransferase: K1J60_03710, K1J60_10820, K1J60_31800, K1J60_33590, K1J60_37865.

The pathway described above: alpha-Linolenic acid metabolism - Streptomyces akebiae
KEGG pathway sakb00592
Class: Metabolism > Lipid metabolism
